superpathway of gibberellin GA12 biosynthesis

Organism: Dioscorea rotundata
Source: DrotundataCyc enzyme list, placed on PMN pathways by enzyme name (computationally predicted pathway/genome database)

Identifier: PWY-5053
Pathway class: Gibberellin and Gibberellin Precursor Biosynthesis
Sub-pathways: GA12 biosynthesis; ent-kaurene biosynthesis I
Linked pathways: geranylgeranyl diphosphate -> geranylgeranyl diphosphate biosynthesis
Evidence in the reference record: computational

Summary (from the reference record of this pathway):
Note: The existence of this superpathway in poplar has been computationally predicted. A preliminary review by a curator indicates that the pathway might be relevant in poplar. Most importantly, GA12, which is derived from ent-kaurene, and many of its downstream products have been detected in Populus species [PMID 10888850, 11941469, 11867101, 19228336] and the steps of GA12 biosynthesis appear to be conserved among higher plants [PMID 16236158]. In addition, there is evidence for the transcription of a putative ent-copalyl diphosphate synthase in Populus tremula [PMID 16236158]. Nevertheless, the existence of this pathway in poplar has not been experimentally verified. For more information on the pathway please refer to the corresponding PlantCyc pathway linked to this page and please refer to the component subpathways linked to this pathway.

Reactions in order:
[ent-kaurene biosynthesis I]
1. geranylgeranyl diphosphate => (-)-ent-copalyl diphosphate (EC 5.5.1.13; 5.5.1.13-RXN)
   enzyme: ent-copalyl diphosphate synthase, encoded by DRNTG_14519
2. (-)-ent-copalyl diphosphate => diphosphate + ent-kaurene (EC 4.2.3.19; 4.2.3.19-RXN)
   enzyme: ent-kaurene synthase, encoded by DRNTG_13977, DRNTG_13978
[GA12 biosynthesis]
3. H+ + ent-kaurene + dioxygen + NADPH => H2O + NADP+ + ent-kaurenol (EC 1.14.13.78; 1.14.13.78-RXN)
   no enzyme is linked to this step in the database
4. ent-kaurenol + NADPH + H+ + dioxygen => ent-kaurenal + NADP+ + 2 H2O (EC 1.14.13.78; RXN-5242)
   no enzyme is linked to this step in the database
5. ent-kaurenal + NADPH + dioxygen => ent-kaur-16-en-19-oate + NADP+ + H2O (EC 1.14.13.78; RXN-7580)
   enzyme: ent-kaur-16-en-19-al oxidase, encoded by DRNTG_13725
6. H+ + ent-kaur-16-en-19-oate + dioxygen + NADPH => ent-7α-hydroxykaur-16-en-19-oate + H2O + NADP+ (EC 1.14.13.79; 1.14.13.79-RXN)
   no enzyme is linked to this step in the database
7. ent-7α-hydroxykaur-16-en-19-oate + NADPH + H+ + dioxygen => gibberellin A12-aldehyde + NADP+ + 2 H2O (EC 1.14.13.79; RXN1F-160)
   no enzyme is linked to this step in the database
8. gibberellin A12-aldehyde + NADPH + dioxygen => gibberellin A12 + NADP+ + H2O (EC 1.14.13.79; RXN1F-161)
   no enzyme is linked to this step in the database

Genes (4): DRNTG_14519, DRNTG_13977, DRNTG_13978, DRNTG_13725
